Organism: Physcomitrium patens
Source: MapMan bin assignment (PLAZA 5.0)

Genes assigned to this bin (1):
- LOC112272639 (5-oxoprolinase 1)

MapMan bin: Redox homeostasis > glutathione-based redox regulation > glutathione degradation > oxoprolinase
Identifier: 10.3.2.2
Parent bin: Redox homeostasis > glutathione-based redox regulation > glutathione degradation
